Limonene and pinene degradation in Corynebacterium haematomassiliense
Subsystem of 2754726.3 (emmamglass/ProbioticsAndWomensHealth), a genome-scale metabolic model of Corynebacterium haematomassiliense. It holds 8 reactions and 4 genes.
The model file names no subsystems; reactions are grouped by the subsystem or pathway that their identifiers have in BiGG, VMH, KEGG or MetaCyc, so a group may be only a fragment of its pathway.
The model names genes by KEGG entries, such as sld:T261_0279. These are probably homologs, not this organism's own genes.

reaction | equation | compartment | EC | gene rule | PMID
rxn04234_c: Aldehyde:NAD+ oxidoreductase | Perillaldehyde + H2O + NAD ⇌ Perillic acid + NADH + 2 H+ | cytosol | 1.2.1.3 | sld:T261_0279 | -
rxn04274_c: cis-2-Methyl-5-isopropylhexa-2,5-dienoyl-CoA hydro-lyase | cis-2-Methyl-5-isopropylhexa-2,5-dienoyl-CoA + H2O ⇌ 3-Hydroxy-2,6-dimethyl-5-methylene-heptanoyl-CoA | cytosol | 4.2.1.17 | cuv:CUREI_03920 | -
rxn04275_c: trans-2-Methyl-5-isopropylhexa-2,5-dienoyl-CoA hydro-lyase | trans-2-Methyl-5-isopropylhexa-2,5-dienoyl-CoA + H2O ⇌ 3-Hydroxy-2,6-dimethyl-5-methylene-heptanoyl-CoA | cytosol | 4.2.1.17 | cuv:CUREI_03920 | -
rxn16230_c: limonene,NADPH:oxygen oxidoreductase | (+)-Limonene + NADPH + O2 + H+ → Limonene oxide + H2O + NADP | cytosol | 1.14.13.107 | gta:BCM27_22070 | -
rxn16222_c: (S)-limonene,NADH:oxygen oxidoreductase | Limonene + NADH + O2 + H+ → (4S)-Limonene-1,2-epoxide + H2O + NAD | cytosol | 1.14.13.107 | gta:BCM27_22070 | -
rxn04264_c: Limonene 1,2-Monooxygenase | NADH + O2 + H+ + (+)-Limonene → H2O + NAD + Limonene oxide | cytosol | 1.14.13.107 | gta:BCM27_22070 | -
rxn16226_c: (S)-limonene,NADPH:oxygen oxidoreductase | NADPH + O2 + H+ + Limonene → H2O + NADP + (4S)-Limonene-1,2-epoxide | cytosol | 1.14.13.107 | gta:BCM27_22070 | -
rxn14136_c: 4-isopropenyl-7-methyloxepan-2-one lactonohydrolase | (4S,7R)-4-Isopropenyl-7-methyl-2-oxo-oxepanone + H2O → (3S)-6-Hydroxy-3-isopropenyl-heptanoate + H+ | cytosol | 3.1.1.83 | nno:NONO_c63960 | -